A pathway in Danio rerio.

How the pathway is wired:
- (mt-nd5, ndufb2, ndufb3, ndufb7, ndufb8, ndufb9, ndufab1a) binds (mt-nd5, ndufb2, ndufb3, ndufb7, ndufb8, ndufb9, ndufab1a, DMAC1) (bound by DMAC1; PMID 27626371, 27720676)
- (ndufb5, ndufb10, ndufb11) binds (ndufb5, ndufb10, ndufb11, ndufb6) (bound by ndufb6)
- (ndufb5, ndufb10, ndufb11, ndufb6) binds (ndufb5, ndufb10, ndufb11, ndufb6, mt-nd4, NDUFB1, ndufb4) (bound by (mt-nd4, NDUFB1, ndufb4))
- (rpl37 (coa1) {C}, mt-nd2, NDUFC1, ndufc2, ndufaf1, ecsit, acad9) binds (rpl37 (coa1), mt-nd2, NDUFC1, ndufc2, ndufaf1, ecsit, acad9, rpl37 (coa1) {C}) (bound by rpl37 (coa1); PMID 22982022)
- (rpl37 (coa1), mt-nd2, NDUFC1, ndufc2, ndufaf1, ecsit, acad9, rpl37 (coa1) {C}) binds (tmem186 {C}, mt-nd6, MT-ND4L, rpl37 (coa1), mt-nd2, NDUFC1, ndufc2, ndufaf1, ecsit, acad9, rpl37 (coa1) {C}, tmem126a) (bound by tmem126a, (mt-nd6, MT-ND4L); PMID 22982022)
- (tmem186 {C}, mt-nd6, MT-ND4L, rpl37 (coa1), mt-nd2, NDUFC1, ndufc2, ndufaf1, ecsit, acad9, rpl37 (coa1) {C}, tmem126a) binds (tmem186 {C}, rpl37 (coa1) {C}, mt-nd6, MT-ND4L, rpl37 (coa1), mt-nd2, NDUFC1, ndufc2, ndufaf1, ecsit, acad9, ndufa1, ndufa10, ndufs5) (bound by (ndufa1, ndufa10, ndufs5); PMID 27626371, 27720676)
- (tmem186 {C}, rpl37 (coa1) {C}, mt-nd6, MT-ND4L, rpl37 (coa1), mt-nd2, NDUFC1, ndufc2, ndufaf1, ecsit, acad9, ndufa1, ndufa10, ndufs5) binds (mt-nd6, MT-ND4L, rpl37 (coa1), mt-nd2, NDUFC1, ndufc2, ndufaf1, ecsit, acad9, ndufa1, ndufa10, ndufs5, foxred1, si:ch1073-228b5.2 (dmac2), tmem70, tmem186 {C}, rpl37 (coa1) {C}) (bound by (ndufb5, ndufb10, ndufb11, ndufb6, mt-nd4, NDUFB1, ndufb4) (itself bound by (foxred1, si:ch1073-228b5.2 (dmac2), tmem70)))
- (mt-nd6, MT-ND4L, rpl37 (coa1), mt-nd2, NDUFC1, ndufc2, ndufaf1, ecsit, acad9, ndufa1, ndufa10, ndufs5, foxred1, si:ch1073-228b5.2 (dmac2), tmem70, tmem186 {C}, rpl37 (coa1) {C}) binds (mt-nd6, MT-ND4L, rpl37 (coa1), mt-nd2, NDUFC1, ndufc2, ndufaf1, ecsit, acad9, ndufa1, ndufa10, ndufs5, foxred1, si:ch1073-228b5.2 (dmac2), tmem70, tmem186 {C}, rpl37 (coa1) {C}, [4Fe-4A] clusters, ndufs3, ndufa5, ndufs2, NDUFS8, NDUFS7, ndufaf6, ndufaf3 {C}, ndufaf4 {C}, mt-nd1, timmdc1 {C}, ndufa3, ndufa8, CABZ01102240.1) (bound by ([4Fe-4A] clusters, ndufs3, ndufa5, ndufs2, NDUFS8, NDUFS7, ndufaf6, ndufaf3 {C}, ndufaf4 {C}, mt-nd1, timmdc1 {C}, ndufa3, ndufa8, CABZ01102240.1))
- (mt-nd6, MT-ND4L, rpl37 (coa1), mt-nd2, NDUFC1, ndufc2, ndufaf1, ecsit, acad9, ndufa1, ndufa10, ndufs5, foxred1, si:ch1073-228b5.2 (dmac2), tmem70, tmem186 {C}, rpl37 (coa1) {C}, [4Fe-4A] clusters, ndufs3, ndufa5, ndufs2, NDUFS8, NDUFS7, ndufaf6, ndufaf3 {C}, ndufaf4 {C}, mt-nd1, timmdc1 {C}, ndufa3, ndufa8, CABZ01102240.1) binds (mt-nd5, ndufb2, ndufb3, ndufb7, ndufb8, ndufb9, ndufab1a, DMAC1, ndufaf2, mt-nd6, MT-ND4L, rpl37 (coa1), mt-nd2, NDUFC1, ndufc2, ndufaf1, ecsit, acad9, ndufa1, ndufa10, ndufs5, foxred1, si:ch1073-228b5.2 (dmac2), tmem70, tmem186 {C}, rpl37 (coa1) {C}, [4Fe-4A] clusters, ndufs3, ndufa5, ndufs2, NDUFS8, NDUFS7, ndufaf6, ndufaf3 {C}, ndufaf4 {C}, mt-nd1, timmdc1 {C}, ndufa3, ndufa8, CABZ01102240.1) (bound by ndufaf2, (mt-nd5, ndufb2, ndufb3, ndufb7, ndufb8, ndufb9, ndufab1a, DMAC1); This intermediate only lacking the N-module is stabilized by NDUFAF2/NDUFA12L/B17.2L; PMID 27626371, 17383918, 16200211)
- (mt-nd5, ndufb2, ndufb3, ndufb7, ndufb8, ndufb9, ndufab1a, DMAC1, ndufaf2, mt-nd6, MT-ND4L, rpl37 (coa1), mt-nd2, NDUFC1, ndufc2, ndufaf1, ecsit, acad9, ndufa1, ndufa10, ndufs5, foxred1, si:ch1073-228b5.2 (dmac2), tmem70, tmem186 {C}, rpl37 (coa1) {C}, [4Fe-4A] clusters, ndufs3, ndufa5, ndufs2, NDUFS8, NDUFS7, ndufaf6, ndufaf3 {C}, ndufaf4 {C}, mt-nd1, timmdc1 {C}, ndufa3, ndufa8, CABZ01102240.1) binds (mt-nd5, ndufb2, ndufb3, ndufb7, ndufb8, ndufb9, ndufab1a, DMAC1, ndufaf2, mt-nd6, MT-ND4L, rpl37 (coa1), mt-nd2, NDUFC1, ndufc2, ndufaf1, ecsit, acad9, ndufa1, ndufa10, ndufs5, foxred1, si:ch1073-228b5.2 (dmac2), tmem70, [4Fe-4A] clusters, ndufs3, ndufa5, ndufs2, NDUFS8, NDUFS7, ndufaf6, mt-nd1, ndufa3, ndufa8, CABZ01102240.1, ndufa6, ndufa7, ndufa12, ndufs4, ndufs6, ndufv3, ndufv1, ndufv2, ndufs1, ndufa2) (bound by (ndufv1, ndufv2, ndufs1, ndufa2) (itself bound by (ndufa6, ndufa7, ndufa12, ndufs4, ndufs6, ndufv3)); this step cleaves CHAPERONES (tmem186 {C}, rpl37 (coa1) {C}, ndufaf3 {C}, ndufaf4 {C}, timmdc1 {C}))
- NDUFS7 modifies NDUFS7 {COOH} (modified by NDUFAF5; PMID 27226634)
- (ndufs3, ndufa5, ndufs2 {M}) binds ([4Fe-4A] clusters, ndufs3, ndufa5, ndufs2, NDUFS8, NDUFS7, ndufaf6, ndufaf3 {C}, ndufaf4 {C}) (bound by ndufaf6, (NDUFS8, NDUFS7 {COOH}), (ndufaf3 {C}, ndufaf4 {C}); cleaved by [4Fe-4A] clusters:nubpl complex; PMID 27623250, 27626371, 20818383, 19752196, 27720676)
- ([4Fe-4A] clusters, ndufs3, ndufa5, ndufs2, NDUFS8, NDUFS7, ndufaf6, ndufaf3 {C}, ndufaf4 {C}) binds ([4Fe-4A] clusters, ndufs3, ndufa5, ndufs2, NDUFS8, NDUFS7, ndufaf6, ndufaf3 {C}, ndufaf4 {C}, mt-nd1, timmdc1 {C}) (bound by timmdc1 {C}, mt-nd1)
- ([4Fe-4A] clusters, ndufs3, ndufa5, ndufs2, NDUFS8, NDUFS7, ndufaf6, ndufaf3 {C}, ndufaf4 {C}, mt-nd1, timmdc1 {C}) binds ([4Fe-4A] clusters, ndufs3, ndufa5, ndufs2, NDUFS8, NDUFS7, ndufaf6, ndufaf3 {C}, ndufaf4 {C}, mt-nd1, timmdc1 {C}, ndufa3, ndufa8, CABZ01102240.1) (bound by (ndufa3, ndufa8, CABZ01102240.1); PMID 27720676)
- ndufs2 modifies ndufs2 {M} (modified by ndufaf7; Essentail modification for cI assembly; PMID 24838397, 24089531)
- necessary to maintain normal MT-ND1 synthesis -> (ndufaf3 {C}, ndufaf4 {C})
- necessary to maintain normal MT-ND1 synthesis -> ndufaf6
- nubpl binds [4Fe-4A] clusters:nubpl complex
- [4Fe-4A] clusters:nubpl complex cleaves [4Fe-4A] clusters (PMID 20818383, 19752196)
- [4Fe-4A] clusters binds [4Fe-4A] clusters:nubpl complex
- (ndufv1, ndufv2) binds (ndufv1, ndufv2, ndufs1, ndufa2) (bound by (ndufs1, ndufa2, [4Fe-4A] clusters); PMID 27720676)
- COMPLEX 1 -> [Electron transport chain]

Also drawn, without a connecting line: tmem186; rpl37 (coa1)

Members (57): ND5, ndufb2, ndufb3, ndufb7, ndufb8, ndufb9, ndufab1a, ndufaf2, ndufs3, ndufb5, timmdc1, ND4, ndufaf3, foxred1, ndufv1, ndufa5, ND1, ndufa1, coa1, tmem126a, ndufs1, tmem186, ndufa6, ndufa3, ndufv2, ndufa2, ndufa7, ndufa12, ndufs4, ndufs6, ndufv3, ndufb10, ndufb11, ndufb6, ndufb1, ndufb4, dmac2, tmem70, ND2, ndufc1, ndufc2, ndufaf1, ecsit, acad9, ND6, mt-nd4l, ndufa10, ndufs5, ndufaf6, nubpl, ndufs2, ndufaf7, ndufaf5, ndufs7, ndufaf4, ndufa8, CABZ01102240.1

Compounds: [4Fe-4A] clusters

This is the pathway: Mitochondrial complex I assembly model OXPHOS system
Organism: Danio rerio. WikiPathways WP4324.
This pathway was inferred from Homo sapiens pathway WP4324.gpml (WP4324_r137673) with a 88.0% conversion rate.
Classified as: oxidative phosphorylation pathway; electron transport chain pathway

This pathway shows how all 45 different subunits are assembled into complex 1 (relevant for the electron transport chain, also known as OXPHOS system), which chaperones (visualized with a small circle and a "C') and which post-translational modifications (a dimethylation on NDUFS2 and hydroxylation on NDUFS7, both in the Q-module) are needed for this assembly.
Most of the steps involved in this intricate process have been described in separate literature references, which have been combined in a review by Alba Signes and Erika Fernandez-Vizarra. If possible (based on the size of the protein in KD and available protein structures in Uniprot), the color of the protein structure drawings have been matched to the annotated protein DataNodes.
Abbreviations: IM, inner membrane; IMS, intermembrane space.

Linked pathways: Electron transport chain
Diagram labels: Complex I assembly: EC 1.6.5.3; ND5-module; ND4-module; ND2-module; Mitochondrial Complex I Assembly (MCIA) complex; Q/ND1-module; Q-module; Matrix; N-module; Additional subunits for final complex formation; Timeline of incorporation
Notes on components:
- DMAC1: DMAC1/TMEM261 is implicated in the stabilization and/or assembly of the ND5-module
- ndufaf2: Stabilising intermediated only lacking the N-module
- ndufs3: 30.2 KDa (protein atlas)
- timmdc1 {C}: remains bound to the Q/ND1 subassembly until the last maturation steps.
- tmem126a: Not in Figure at first step, but written down in text!
- ndufb4: Not believed to be involved in catalysis
- tmem70: aka cV assembly factor
- ndufaf6: seems to participate in the assembly of the Q-module
- ndufaf6: necessary to maintain normal MT-ND1 synthesis
- ndufaf7: 49.2 kD (proteinatlas)
- NDUFS8: The encoded protein(TYKY) contains two [4Fe-4S] ferredoxin consensus patterns [PMID: 9837812]
- ndufaf3 {C}: Remain bound to this module until the final assembly steps
- ndufaf4 {C}: Remain bound to this module until the final assembly steps
Literature for components:
- DMAC1: PMID 27626371
- ndufaf2: PMID 16200211, 17383918, 27626371
- timmdc1 {C}: PMID 24191001, 24344204
- foxred1: PMID 20818383, 20858599, 25678554, 27215383
- rpl37 (coa1) {C}: PMID 27720676, 22356826, 23260140
- tmem186 {C}: PMID 27720676
- si:ch1073-228b5.2 (dmac2): PMID 27626371, 24191001
- tmem70: PMID 24564666, 25678554, 27720676
- ndufaf1: PMID 16218961, 17557076
- ecsit: PMID 17344420
- acad9: PMID 20816094, 21057504
- rpl37 (coa1) {C}: PMID 23260140, 22356826
- rpl37 (coa1) {C}: PMID 22356826, 23260140
- ndufaf6: PMID 18614015
- NDUFS8: PMID 9837812
- ndufaf4 {C}: PMID 18179882
- rpl37 (coa1): PMID 27720676, 22356826, 23260140
- tmem186: PMID 27720676
- rpl37 (coa1): PMID 23260140, 22356826
- rpl37 (coa1): PMID 22356826, 23260140
References:
- Vogel RO et al. (2007) Investigation of the complex I assembly chaperones B17.2L and NDUFAF1 in a cohort of CI deficient patients. Mol Genet Metab. PMID 17383918
- Saada A et al. (2009) Mutations in NDUFAF3 (C3ORF60), encoding an NDUFAF4 (C6ORF66)-interacting complex I assembly protein, cause fatal neonatal mitochondrial disease. Am J Hum Genet. PMID 19463981
- Zurita Rendón O et al. (2016) A Mutation in the Flavin Adenine Dinucleotide-Dependent Oxidoreductase FOXRED1 Results in Cell-Type-Specific Assembly Defects in Oxidative Phosphorylation Complexes I and II. Mol Cell Biol. PMID 27215383
- Zurita Rendón O et al. . PMID 24838397
- Rhein VF et al. (2013) NDUFAF7 methylates arginine 85 in the NDUFS2 subunit of human complex I. J Biol Chem. PMID 24089531
- Saada A et al. (2008) C6ORF66 is an assembly factor of mitochondrial complex I. Am J Hum Genet. PMID 18179882
- Pagliarini DJ et al. (2008) A mitochondrial protein compendium elucidates complex I disease biology. Cell. PMID 18614015
- Stroud DA et al. (2016) Accessory subunits are integral for assembly and function of human mitochondrial complex I. Nature. PMID 27626371
- Heide H et al. (2012) Complexome profiling identifies TMEM126B as a component of the mitochondrial complex I assembly complex. Cell Metab. PMID 22982022
- Andrews B et al. (2013) Assembly factors for the membrane arm of human complex I. Proc Natl Acad Sci U S A. PMID 24191001
- Calvo SE et al. (2010) High-throughput, pooled sequencing identifies mutations in NUBPL and FOXRED1 in human complex I deficiency. Nat Genet. PMID 20818383
- Haack TB et al. (2010) Exome sequencing identifies ACAD9 mutations as a cause of complex I deficiency. Nat Genet. PMID 21057504
- Ogilvie I et al. (2005) A molecular chaperone for mitochondrial complex I assembly is mutated in a progressive encephalopathy. J Clin Invest. PMID 16200211
- Vogel RO et al. (2007) Cytosolic signaling protein Ecsit also localizes to mitochondria where it interacts with chaperone NDUFAF1 and functions in complex I assembly. Genes Dev. PMID 17344420
- Bianciardi L et al. (2016) Exome sequencing coupled with mRNA analysis identifies NDUFAF6 as a Leigh gene. Mol Genet Metab. PMID 27623250
- Formosa LE et al. (2015) Characterization of mitochondrial FOXRED1 in the assembly of respiratory chain complex I. Hum Mol Genet. PMID 25678554
- Hejzlarová K et al. (2014) Nuclear genetic defects of mitochondrial ATP synthase. Physiol Res. PMID 24564666
- Sheftel AD et al. (2009) Human ind1, an iron-sulfur cluster assembly factor for respiratory complex I. Mol Cell Biol. PMID 19752196
- Rhein VF et al. (2016) NDUFAF5 Hydroxylates NDUFS7 at an Early Stage in the Assembly of Human Complex I. J Biol Chem. PMID 27226634
- Signes A et al. (2018) Assembly of mammalian oxidative phosphorylation complexes I-V and supercomplexes. Essays Biochem. PMID 30030361
- Nouws J et al. (2010) Acyl-CoA dehydrogenase 9 is required for the biogenesis of oxidative phosphorylation complex I. Cell Metab. PMID 20816094
- Mick DU et al. (2012) MITRAC links mitochondrial protein translocation to respiratory-chain assembly and translational regulation. Cell. PMID 23260140
- Dunning CJ et al. (2007) Human CIA30 is involved in the early assembly of mitochondrial complex I and mutations in its gene cause disease. EMBO J. PMID 17557076
- Loeffen J et al. (1998) The first nuclear-encoded complex I mutation in a patient with Leigh syndrome. Am J Hum Genet. PMID 9837812
- Szklarczyk R et al. (2012) Iterative orthology prediction uncovers new mitochondrial proteins and identifies C12orf62 as the human ortholog of COX14, a protein involved in the assembly of cytochrome c oxidase. Genome Biol. PMID 22356826
- Guerrero-Castillo S et al. (2017) The Assembly Pathway of Mitochondrial Respiratory Chain Complex I. Cell Metab. PMID 27720676
- Fassone E et al. (2010) FOXRED1, encoding an FAD-dependent oxidoreductase complex-I-specific molecular chaperone, is mutated in infantile-onset mitochondrial encephalopathy. Hum Mol Genet. PMID 20858599
- Vogel RO et al. (2005) Human mitochondrial complex I assembly is mediated by NDUFAF1. FEBS J. PMID 16218961
- Guarani V et al. (2014) TIMMDC1/C3orf1 functions as a membrane-embedded mitochondrial complex I assembly factor through association with the MCIA complex. Mol Cell Biol. PMID 24344204